Pathway: Nitrotoluene degradation - Hymenobacter busanensis
KEGG pathway hbn00633
Organism: Hymenobacter busanensis (Prokaryotes > Bacteria > Bacteroidota > Hymenobacter)
Genes are placed on KEGG's reference pathway by orthology. The organism may not use every step.
Only part of this genome's gene assignments is listed here.
Class: Metabolism > Xenobiotics biodegradation and metabolism

[Reactions]
* Trinitrotoluene => 4-Hydroxylamino-2,6-dinitrotoluene. Trinitrotoluene + 2 NADPH + 2 H+ <=> 4-Hydroxylamino-2,6-dinitrotoluene + 2 NADP+ + H2O (R08014, EC 1.-.-.-). Catalysed by N-ethylmaleimide reductase: GUY19_10505.
* Trinitrotoluene => 4-Hydroxylamino-2,6-dinitrotoluene. Trinitrotoluene + 2 NADH + 2 H+ <=> 4-Hydroxylamino-2,6-dinitrotoluene + 2 NAD+ + H2O (R08017, EC 1.-.-.-). Catalysed by N-ethylmaleimide reductase: GUY19_10505.
* Trinitrotoluene => 2-Hydroxylamino-4,6-dinitrotoluene. Trinitrotoluene + 2 NADH + 2 H+ <=> 2-Hydroxylamino-4,6-dinitrotoluene + 2 NAD+ + H2O (R08042, EC 1.-.-.-). Catalysed by N-ethylmaleimide reductase: GUY19_10505.
